Organism: Salmonella enterica subsp. arizonae. Proteins placed by automatic annotation (unreviewed entries).

Sub-pathway: acetate and pyruvate from L-glutamate
Step 1 of 4: methylaspartate mutase (EC 5.4.99.1). Genes: mamA (NCTC7307_03823, A0A2X4TGM2), mutE (NCTC7307_03826, A0A2X4WRA9)
  (2S,3S)-3-methyl-L-aspartate = L-glutamate [RHEA:12857]
Step 2 of 4: methylaspartate ammonia-lyase (EC 4.3.1.2). Genes: NCTC7307_03827 (A0A2X4WI68)
  (2S,3S)-3-methyl-L-aspartate = mesaconate + NH4(+) [RHEA:12829]

Pathway: L-glutamate degradation via mesaconate pathway (amino-acid degradation) in Salmonella enterica subsp. arizonae.
